RNA biosynthesis > transcriptional regulation > B3  transcription factor superfamily > transcription factor (LAV-ABI3)
Lonicera japonica, MapMan bin assignment (PLAZA 5.0)

Identifier: 15.5.5.5
Parent bin: RNA biosynthesis > transcriptional regulation > B3  transcription factor superfamily

Genes assigned to this bin (2):
- Lj1A1203T31
- Lj2A1135T40
